One subsystem of AGORA2 Bacillus pseudomycoides Rock1 4, a genome-scale metabolic model of Bacillus pseudomycoides Rock1 4, version 2.01: 24 reactions and 10 genes.

reaction | equation | compartment | EC | gene rule | PMID
Chorismate pyruvate lyase | chorismate => 4-hydroxybenzoate + Pyruvate | cytosol | 4.1.3.40 | - | -
Hydroxybenzoate octaprenyltransferase | 4-hydroxybenzoate + all-trans-Octaprenyl diphosphate => 3-Octaprenyl-4-hydroxybenzoate + Diphosphate | cytosol | 2.5.1.39 | - | -
Octaprenyl-hydroxybenzoate decarboxylase | 3-Octaprenyl-4-hydroxybenzoate + H+ => 2-Octaprenylphenol + CO2 | cytosol | 4.1.1.- | - | -
2-Octaprenylphenol hydroxylase (anaerobic) | 2-Octaprenylphenol + 2 ATP + 3 H2O + NAD+ => 2-Octaprenyl-6-hydroxyphenol + 2 ADP + 3 H+ + NADH + 2 phosphate | cytosol | - | - | -
2-octaprenyl-6-hydroxyphenol methylase | 2-Octaprenyl-6-hydroxyphenol + S-Adenosyl-L-methionine => 2-Octaprenyl-6-methoxyphenol + S-Adenosyl-L-homocysteine + H+ | cytosol | 2.1.1.222, 2.1.1.64 | - | -
2-octaprenyl-6-methoxyphenol hydroxylase (anaerobic) | 2-Octaprenyl-6-methoxyphenol + 2 ATP + 3 H2O + NAD+ => 2-Octaprenyl-6-methoxy-1,4-benzoquinol + 2 ADP + 3 H+ + NADH + 2 phosphate | cytosol | 1.14.13.- | - | -
2-Octaprenyl-6-methoxy-benzoquinol methylase | 2-Octaprenyl-6-methoxy-1,4-benzoquinol + S-Adenosyl-L-methionine => 2-Octaprenyl-3-methyl-6-methoxy- 1,4-benzoquinol + S-Adenosyl-L-homocysteine + H+ | cytosol | 2.1.1.201 | - | -
2-Octaprenyl-3-methyl-6-methoxy-1,4-benzoquinol hydroxylase (anaerobic) | 2-Octaprenyl-3-methyl-6-methoxy- 1,4-benzoquinol + 2 ATP + 3 H2O + NAD+ => 2-Octaprenyl-3-methyl-5-hydroxy-6-methoxy-1,4-benzoquinol + 2 ADP + 3 H+ + NADH + 2 phosphate | cytosol | 1.14.13.- | - | -
3-Dimethylubiquinonol 3-methyltransferase | 2-Octaprenyl-3-methyl-5-hydroxy-6-methoxy-1,4-benzoquinol + S-Adenosyl-L-methionine => S-Adenosyl-L-homocysteine + H+ + Ubiquinol-8 | cytosol | 2.1.1.64 | - | -
S-adenosylmethione,2-demthylmenaquinone methyltransferase (menaquinone 7) | S-Adenosyl-L-homocysteine + Menaquinol 7 + NADP+ => 2-Demethylmenaquinone 7 + S-Adenosyl-L-methionine + NADPH | cytosol | - | - | -
1,4-dihydroxy-2-naphthoate polyprenyltransferase | 2-Demethylmenaquinone 7 + CO2 + NADH + Diphosphate => 1,4-Dihydroxy-2-naphthoate + all-trans-Heptaprenyl diphosphate + NAD+ | cytosol | 2.5.1.74 | - | -
1,4-dihydroxy-2-naphthoate octaprenyltransferase | 1,4-Dihydroxy-2-naphthoate + all-trans-Octaprenyl diphosphate => 2-Demethylmenaquinone 8 + CO2 + H+ + Diphosphate | cytosol | - | 526998.3.2874.peg | -
S-adenosylmethione:2-demthylmenaquinone methyltransferase (menaquinone 8) | 2-Demethylmenaquinone 8 + S-Adenosyl-L-methionine => S-Adenosyl-L-homocysteine + H+ + Menaquinone 8 | cytosol | - | Bacillus_pseudomycoides_Rock1_4__.RAST.CDS.552 or Bacillus_pseudomycoides_Rock1_4__.RAST.CDS.6083 | -
2-heptaprenyl-1,4-naphthoquinone methyltransferase (EC 2.1.1.163) | S-Adenosyl-L-methionine + Demethylphylloquinone <=> S-Adenosyl-L-homocysteine + H+ + phylloquinone | cytosol | 2.1.1.- | (Bacillus_pseudomycoides_Rock1_4__.RAST.CDS.6083 or Bacillus_pseudomycoides_Rock1_4__.RAST.CDS.552) or Bacillus_pseudomycoides_Rock1_4__.RAST.CDS.6083 | -
1,4-dihydroxy-2-naphthoate octaprenyltransferase | 1,4-Dihydroxy-2-naphthoate + H+ + all-trans-Octaprenyl diphosphate => 2-Demethylmenaquinol 8 + CO2 + Diphosphate | cytosol | 2.5.1.74 | - | -
S-adenosylmethione:2-demthylmenaquinole methyltransferase (menaquinone 8) | 2-Demethylmenaquinol 8 + S-Adenosyl-L-methionine => S-Adenosyl-L-homocysteine + H+ + Menaquinol 8 | cytosol | 2.1.1.163 | - | -
2 succinyl 6 hydroxy 2 4 cyclohexadiene 1 carboxylate synthase | 2-Oxoglutarate + H+ + Isochorismate <=> 2-Succinyl-6-hydroxy-2,4-cyclohexadiene-1-carboxylate + CO2 + Pyruvate | cytosol | 4.2.99.20, 2.2.1.9 | - | -
O-succinylbenzoate-CoA synthase | 2-Succinyl-6-hydroxy-2,4-cyclohexadiene-1-carboxylate => H2O + o-Succinylbenzoate | cytosol | 4.2.1.- | 526998.3.2863.peg | -
o-succinylbenzoate-CoA ligase | ATP + CoA + o-Succinylbenzoate => AMP + Diphosphate + O-Succinylbenzoyl-CoA | cytosol | 6.2.1.26 | 526998.3.2862.peg | -
1,4-dihydroxy-2-naphthoyl-CoA synthase | H+ + O-Succinylbenzoyl-CoA => 1,4-Dihydroxy-2-naphthoyl-CoA + H2O | cytosol | - | Bacillus_pseudomycoides_Rock1_4__.RAST.CDS.4252 | -
1,4-dihydroxy-2-naphthoyl-CoA hydrolase | 1,4-Dihydroxy-2-naphthoyl-CoA + H2O => CoA + 1,4-Dihydroxy-2-naphthoate + H+ | cytosol | - | 526998.3.2945.peg | -
naphthoate synthase | O-Succinylbenzoyl-CoA => CoA + 1,4-Dihydroxy-2-naphthoate | cytosol | 4.1.3.36 | 526998.3.2861.peg | -
isochorismate synthase | chorismate <=> Isochorismate | cytosol | 5.4.99.6 | 526998.3.2867.peg | -
2-succinyl-5-enolpyruvyl-6-hydroxy-3-cyclohexene-1-carboxylic-acid synthase | 2-Oxoglutarate + H+ + Isochorismate => 2-Succinyl-5-enolpyruvyl-6-hydroxy-3-cyclohexene-1-carboxylate + CO2 | cytosol | 2.2.1.9 | 526998.3.2868.peg | -

Subsystem: Ubiquinone and other terpenoid-quinone biosynthesis